FAD biosynthesis in Brucella canis ATCC 23365

Class: Cofactor biosynthesis. Proteins placed by automatic annotation (unreviewed entries).

Sub-pathway: FAD from FMN
Step 1 of 1: FAD synthase (EC 2.7.7.2); riboflavin kinase (EC 2.7.1.26). Genes: ribF (BCAN_B0199, A9MDV5)
  FMN + ATP + H(+) = FAD + diphosphate [RHEA:17237]
  riboflavin + ATP = FMN + ADP + H(+) [RHEA:14357]
